Organism: Massilia cellulosiltytica. Proteins placed by automatic annotation (unreviewed entries).

Sub-pathway: D-glycero-alpha-D-manno-heptose 7-phosphate and D-glycero-beta-D-manno-heptose 7-phosphate from sedoheptulose 7-phosphate
Step 1 of 1: D-sedoheptulose-7-phosphate isomerase (EC 5.3.1.28). Genes: gmhA (GPY61_04075, A0A7X3FW31)
  2 D-sedoheptulose 7-phosphate = D-glycero-alpha-D-manno-heptose 7-phosphate + D-glycero-beta-D-manno-heptose 7-phosphate [RHEA:27489]

Pathway: D-glycero-D-manno-heptose 7-phosphate biosynthesis (carbohydrate biosynthesis) in Massilia cellulosiltytica.
